caffeine degradation III (bacteria, via demethylation) in Saccharina latissima
Subsystem of 16bestgem Saccharina latissima FEMALE, a genome-scale metabolic model of Saccharina latissima. It holds 3 reactions and 4 genes.

- 7-methylxanthine + NAD(P)H + dioxygen + H+ → xanthine + NAD(P)+ + formaldehyde + H2O in the cytosol. rxn07755, encoded by S_latissima_F_contig855_16444_1.
- xanthine + NAD+ + H2O ⇌ urate + NADH + H+ in the cytosol. xanthine:NAD+ oxidoreductase, encoded by (S_latissima_F_contig57_13454_1 and S_latissima_F_contig57_13452_1) or (S_latissima_F_contig170_4623_1) or (S_latissima_F_contig57_13454_1) or (S_latissima_F_contig57_13452_1).
- xanthine + dioxygen + H2O → urate + hydrogen peroxide in the cytosol. Xanthine:oxygen oxidoreductase, encoded by (S_latissima_F_contig57_13454_1 and S_latissima_F_contig57_13452_1) or (S_latissima_F_contig170_4623_1) or (S_latissima_F_contig57_13454_1) or (S_latissima_F_contig57_13452_1).

Genes: S_latissima_F_contig855_16444_1, S_latissima_F_contig57_13454_1, S_latissima_F_contig57_13452_1, S_latissima_F_contig170_4623_1